Oxidative phosphorylation - Neomicrococcus aestuarii
KEGG pathway nae00190
Organism: Neomicrococcus aestuarii (Prokaryotes > Bacteria > Actinomycetota > Neomicrococcus)
Genes are placed on KEGG's reference pathway by orthology. The organism may not use every step.
Class: Metabolism > Energy metabolism

[Reactions]
* Succinate + Quinone => Fumarate + Hydroquinone. Quinone + Succinate <=> Hydroquinone + Fumarate (R02164, EC 1.3.5.1). Catalysed by succinate dehydrogenase flavoprotein subunit: BHE16_05435; succinate dehydrogenase iron-sulfur subunit: BHE16_05440; succinate dehydrogenase cytochrome b subunit: BHE16_05425; succinate dehydrogenase membrane anchor subunit: BHE16_05430.

[Other genes on the map]
* BHE16_05340: NADH dehydrogenase [K03885; EC 1.6.5.9]
* BHE16_02680: ubiquinol-cytochrome

[Modules complete in this genome]
* Succinate dehydrogenase, prokaryotes (M00149)
* Cytochrome bc1 complex respiratory unit (M00151)
* Cytochrome c oxidase, prokaryotes (M00155)
* F-type ATPase, prokaryotes and chloroplasts (M00157)
